A KEGG organism pathway
Organism: Pseudomonas umsongensis (Prokaryotes > Bacteria > other Gammaproteobacteria > Pseudomonas)
Projected from a reference pathway through KEGG orthologs, so not all of it need apply to this organism.
Only part of this genome's gene assignments is listed here.

Genes:
HGP31_29585: dihydrofolate reductase [K00287; EC 1.5.1.3]
metH (HGP31_17105): methionine synthase [K00548; EC 2.1.1.13]
HGP31_29640: thymidylate synthase [K00560; EC 2.1.1.45]
HGP31_20035: serine hydroxymethyltransferase [K00600; EC 2.1.2.1]
HGP31_27105: serine hydroxymethyltransferase [K00600; EC 2.1.2.1]
HGP31_28845: serine hydroxymethyltransferase [K00600; EC 2.1.2.1]
HGP31_29970: 5-formyltetrahydrofolate cyclo-ligase [K01934; EC 6.3.3.2]

Name of this pathway: Folate transport and metabolism - Pseudomonas umsongensis
KEGG pathway pum04981
Class: Organismal Systems > Digestive system
